Protein translocation > chloroplast > inner envelope TIC translocation system > TIC-20 complex > component Tic56
Ananas comosus, MapMan bin assignment (PLAZA 5.0)

Identifier: 23.1.3.1.4
Parent bin: Protein translocation > chloroplast > inner envelope TIC translocation system > TIC-20 complex

Genes assigned to this bin (1):
- LOC109718556 (protein TIC 56, chloroplastic)
